L-tryptophan biosynthesis in Lacticaseibacillus paracasei ATCC 334

Class: Amino-acid biosynthesis. Proteins placed by automatic annotation (unreviewed entries).

Sub-pathway: L-tryptophan from chorismate
Step 5 of 5: tryptophan synthase (EC 4.2.1.20). Genes: trpA (LSEI_0074, Q03CY4)
  (1S,2R)-1-C-(indol-3-yl)glycerol 3-phosphate + L-serine = D-glyceraldehyde 3-phosphate + L-tryptophan + H2O [RHEA:10532]
